MELO3C022062 targets
Cucumis melo, PlantRegMap

Method: promoter scan with the factor's binding motif, no further support

Genes with the motif in their promoter (564):
MELO3C021940 MELO3C016102 MELO3C015579 MELO3C006872 MELO3C010911 MELO3C007824 MELO3C011011 MELO3C004214 MELO3C022538 MELO3C023075 MELO3C022244 MELO3C015424 MELO3C025703 MELO3C005990 MELO3C025728 MELO3C025722 MELO3C021196 MELO3C005659 MELO3C003691 MELO3C007713 MELO3C007187 MELO3C003688 MELO3C012171 MELO3C026640 MELO3C022019
MELO3C007330 MELO3C004824 MELO3C009640 MELO3C007044 MELO3C017269 MELO3C022327 MELO3C010845 MELO3C017716 MELO3C014009 MELO3C009102 MELO3C013429 MELO3C027114 MELO3C019617 MELO3C002198 MELO3C026676 MELO3C014776 MELO3C022660 MELO3C003178 MELO3C017780 MELO3C003098 MELO3C011767 MELO3C023871 MELO3C016743 MELO3C013723 MELO3C007161
MELO3C024346 MELO3C006086 MELO3C027183 MELO3C013370 MELO3C016288 MELO3C009187 MELO3C000284 MELO3C004459 MELO3C019030 MELO3C021173 MELO3C016056 MELO3C006566 MELO3C016916 MELO3C016861 MELO3C022591 MELO3C015509 MELO3C006402 MELO3C007077 MELO3C012154 MELO3C026928 MELO3C009490 MELO3C010211 MELO3C026802 MELO3C008405 MELO3C023256
MELO3C009361 MELO3C022391 MELO3C017903 MELO3C016668 MELO3C016039 MELO3C023922 MELO3C003818 MELO3C022150 MELO3C003108 MELO3C023057 MELO3C026254 MELO3C009318 MELO3C002230 MELO3C016758 MELO3C008866 MELO3C008082 MELO3C014130 MELO3C007983 MELO3C022535 MELO3C006726 MELO3C013506 MELO3C002111 MELO3C025208 MELO3C004856 MELO3C003603
MELO3C009355 MELO3C006984 MELO3C006530 MELO3C009550 MELO3C004583 MELO3C024364 MELO3C007769 MELO3C006940 MELO3C024357 MELO3C010890 MELO3C015627 MELO3C020042 MELO3C023268 MELO3C008318 MELO3C014341 MELO3C011744 MELO3C011716 MELO3C016813 MELO3C017571 MELO3C004515 MELO3C017417 MELO3C015203 MELO3C002772 MELO3C020446 MELO3C011196
MELO3C013684 MELO3C016386 MELO3C005462 MELO3C023755 MELO3C001234 MELO3C010839 MELO3C015450 MELO3C012907 MELO3C008267 MELO3C018729 MELO3C016917 MELO3C013493 MELO3C020773 MELO3C017178 MELO3C015712 MELO3C007336 MELO3C009303 MELO3C004673 MELO3C020918 MELO3C014575 MELO3C015936 MELO3C026636 MELO3C025711 MELO3C001917 MELO3C014741
MELO3C023827 MELO3C005921 MELO3C023870 MELO3C015878 MELO3C004359 MELO3C004672 MELO3C018174 MELO3C013607 MELO3C021030 MELO3C019186 MELO3C008845 MELO3C015468 MELO3C003363 MELO3C022076 MELO3C015516 MELO3C002414 MELO3C009630 MELO3C004553 MELO3C019373 MELO3C019600 MELO3C024885 MELO3C005782 MELO3C013983 MELO3C019506 MELO3C009245
MELO3C010776 MELO3C007035 MELO3C013242 MELO3C025845 MELO3C026763 MELO3C022768 MELO3C001059 MELO3C008194 MELO3C013163 MELO3C024158 MELO3C016956 MELO3C021090 MELO3C003075 MELO3C023466 MELO3C024437 MELO3C012924 MELO3C008870 MELO3C006843 MELO3C012044 MELO3C004040 MELO3C026343 MELO3C007222 MELO3C023465 MELO3C011730 MELO3C018560
MELO3C012104 MELO3C015326 MELO3C021274 MELO3C019175 MELO3C003291 MELO3C002143 MELO3C021746 MELO3C009313 MELO3C003289 MELO3C000003 MELO3C013941 MELO3C020503 MELO3C024392 MELO3C011371 MELO3C027361 MELO3C016891 MELO3C016973 MELO3C017500 MELO3C024128 MELO3C011167 MELO3C011200 MELO3C003083 MELO3C007437 MELO3C020184 MELO3C010067
MELO3C010028 MELO3C009944 MELO3C020963 MELO3C011955 MELO3C003452 MELO3C009759 MELO3C006499 MELO3C011902 MELO3C026789 MELO3C025005 MELO3C024550 MELO3C018969 MELO3C007352 MELO3C020632 MELO3C005557 MELO3C002960 MELO3C000171 MELO3C012256 MELO3C021546 MELO3C013967 MELO3C019983 MELO3C023453 MELO3C021537 MELO3C008365 MELO3C011365
MELO3C025856 MELO3C005456 MELO3C014888 MELO3C008600 MELO3C024327 MELO3C005517 MELO3C026749 MELO3C022374 MELO3C021455 MELO3C020790 MELO3C005315 MELO3C023593 MELO3C022918 MELO3C021942 MELO3C007209 MELO3C014239 MELO3C004168 MELO3C025612 MELO3C016915 MELO3C020100 MELO3C016741 MELO3C009881 MELO3C014247 MELO3C021362 MELO3C002058
MELO3C012700 MELO3C011118 MELO3C016641 MELO3C006931 MELO3C014587 MELO3C007944 MELO3C007838 MELO3C022967 MELO3C015518 MELO3C010420 MELO3C003559 MELO3C008058 MELO3C019831 MELO3C017176 MELO3C022530 MELO3C010307 MELO3C005338 MELO3C004868 MELO3C010478 MELO3C021219 MELO3C002382 MELO3C026210 MELO3C003053 MELO3C018937 MELO3C017731
MELO3C009230 MELO3C019008 MELO3C006374 MELO3C009800 MELO3C020448 MELO3C001609 MELO3C019630 MELO3C013440 MELO3C019893 MELO3C019123 MELO3C026885 MELO3C022592 MELO3C019070 MELO3C002320 MELO3C012721 MELO3C007438 MELO3C002777 MELO3C018146 MELO3C005173 MELO3C013693 MELO3C008299 MELO3C017252 MELO3C015306 MELO3C015147 MELO3C000280
MELO3C020153 MELO3C005429 MELO3C002607 MELO3C019346 MELO3C016920 MELO3C017749 MELO3C007297 MELO3C016716 MELO3C015556 MELO3C009524 MELO3C006054 MELO3C011525 MELO3C011659 MELO3C022064 MELO3C004363 MELO3C006605 MELO3C026915 MELO3C023648 MELO3C010897 MELO3C008246 MELO3C011701 MELO3C027024 MELO3C016542 MELO3C023774 MELO3C025547
MELO3C003780 MELO3C001750 MELO3C005757 MELO3C008669 MELO3C000871 MELO3C010625 MELO3C014099 MELO3C023058 MELO3C022422 MELO3C003689 MELO3C025064 MELO3C004700 MELO3C015448 MELO3C013722 MELO3C005109 MELO3C008785 MELO3C006147 MELO3C015595 MELO3C009055 MELO3C027059 MELO3C008497 MELO3C007025 MELO3C002077 MELO3C020917 MELO3C016385
MELO3C017312 MELO3C016136 MELO3C017590 MELO3C002436 MELO3C015025 MELO3C011923 MELO3C016999 MELO3C027239 MELO3C003192 MELO3C017611 MELO3C013453 MELO3C023938 MELO3C026997 MELO3C005608 MELO3C026931 MELO3C024062 MELO3C009631 MELO3C014145 MELO3C009455 MELO3C009831 MELO3C010924 MELO3C012646 MELO3C025535 MELO3C011962 MELO3C018554
MELO3C002782 MELO3C016457 MELO3C002450 MELO3C002362 MELO3C002363 MELO3C019377 MELO3C017091 MELO3C016092 MELO3C007831 MELO3C027068 MELO3C012578 MELO3C001944 MELO3C014273 MELO3C014249 MELO3C013444 MELO3C017255 MELO3C024906 MELO3C017779 MELO3C006089 MELO3C023787 MELO3C017402 MELO3C025331 MELO3C025573 MELO3C018867 MELO3C025709
MELO3C005587 MELO3C006237 MELO3C004074 MELO3C007398 MELO3C023342 MELO3C007559 MELO3C004860 MELO3C015449 MELO3C007091 MELO3C027064 MELO3C006139 MELO3C020219 MELO3C017525 MELO3C015774 MELO3C008275 MELO3C018940 MELO3C014430 MELO3C004866 MELO3C005312 MELO3C012846 MELO3C013520 MELO3C005114 MELO3C012587 MELO3C012396 MELO3C024814
MELO3C003644 MELO3C014283 MELO3C024326 MELO3C013215 MELO3C027297 MELO3C004421 MELO3C015868 MELO3C019549 MELO3C017641 MELO3C019290 MELO3C019055 MELO3C006924 MELO3C018488 MELO3C025992 MELO3C022113 MELO3C025052 MELO3C002639 MELO3C022567 MELO3C006322 MELO3C023359 MELO3C006666 MELO3C024195 MELO3C024551 MELO3C022961 MELO3C022281
MELO3C014821 MELO3C007285 MELO3C024221 MELO3C021380 MELO3C024362 MELO3C017044 MELO3C001973 MELO3C009398 MELO3C018342 MELO3C025710 MELO3C003356 MELO3C007672 MELO3C010269 MELO3C015207 MELO3C020137 MELO3C011926 MELO3C014528 MELO3C021406 MELO3C016688 MELO3C003230 MELO3C013205 MELO3C003482 MELO3C014614 MELO3C006558 MELO3C013905
MELO3C002997 MELO3C016778 MELO3C001955 MELO3C014603 MELO3C022302 MELO3C012398 MELO3C006032 MELO3C009412 MELO3C023606 MELO3C008033 MELO3C009906 MELO3C025040 MELO3C004195 MELO3C016972 MELO3C014662 MELO3C024228 MELO3C022014 MELO3C006677 MELO3C017351 MELO3C013103 MELO3C022587 MELO3C006710 MELO3C015228 MELO3C017446 MELO3C022650
MELO3C001984 MELO3C016754 MELO3C021932 MELO3C011516 MELO3C015884 MELO3C022969 MELO3C007627 MELO3C012383 MELO3C014043 MELO3C018454 MELO3C020296 MELO3C002136 MELO3C016923 MELO3C025069 MELO3C021459 MELO3C012664 MELO3C006852 MELO3C016780 MELO3C013777 MELO3C009172 MELO3C016336 MELO3C011276 MELO3C013407 MELO3C012265 MELO3C008914
MELO3C014083 MELO3C014864 MELO3C013654 MELO3C007673 MELO3C014271 MELO3C005566 MELO3C014282 MELO3C015437 MELO3C007271 MELO3C004901 MELO3C010224 MELO3C016232 MELO3C017812 MELO3C018734
